Organism: Bradyrhizobium uaiense. Proteins placed by automatic annotation (unreviewed entries).

Member: tRNA (guanine(46)-N(7))-methyltransferase (EC 2.1.1.33). Genes: trmB (FNJ47_38660, A0A6P1BTR4)
  guanosine(46) in tRNA + S-adenosyl-L-methionine = N(7)-methylguanosine(46) in tRNA + S-adenosyl-L-homocysteine [RHEA:42708]

Pathway: N(7)-methylguanine-tRNA biosynthesis (trna modification) in Bradyrhizobium uaiense.
